Organism: Setaria viridis
Source: MapMan bin assignment (PLAZA 5.0)

Genes assigned to this bin (1):
- LOC117863603 (pheophytinase, chloroplastic)

MapMan bin: Coenzyme metabolism > chlorophyll metabolism > chlorophyll catabolism > PAO-phyllobilin pathway > pheophytin pheophorbide hydrolase (PPH)
Identifier: 7.13.2.5.2
Parent bin: Coenzyme metabolism > chlorophyll metabolism > chlorophyll catabolism > PAO-phyllobilin pathway
